Pathway: Bacterial secretion system - Deinococcus taeanensis
KEGG pathway dtae03070
Organism: Deinococcus taeanensis (Prokaryotes > Bacteria > Deinococcota > Deinococcus)
Genes are placed on KEGG's reference pathway by orthology. The organism may not use every step.
Class: Environmental Information Processing > Membrane transport

Genes
LAJ19_09370: TolC family protein [K12340]
LAJ19_19055: TolC family protein [K12340]
secD (LAJ19_05175): protein translocase subunit SecD [K12257]
secE (LAJ19_09680): preprotein translocase subunit SecE [K03073]
secG (LAJ19_06950): preprotein translocase subunit SecG [K03075]
secY (LAJ19_02495): preprotein translocase subunit SecY [K03076]
LAJ19_03565: YidC/Oxa1 family membrane protein insertase [K03217]
secA (LAJ19_07705): preprotein translocase subunit SecA [K03070; EC 7.4.2.8]
ftsY (LAJ19_05165): signal recognition particle-docking protein FtsY [K03110]
ffh (LAJ19_04590): signal recognition particle protein [K03106; EC 3.6.5.4]
LAJ19_06710: twin-arginine translocase TatA/TatE family subunit [K03116]
LAJ19_09970: twin-arginine translocase TatA/TatE family subunit [K03116]
tatC (LAJ19_09965): twin-arginine translocase subunit TatC [K03118]
LAJ19_10530: prepilin-type N-terminal cleavage/methylation domain-containing protein
